Proline degradation in Geotalea uraniireducens Rf4

Genome GCF_000016745.1 (Thermodesulfobacteriota); 2 of 2 orthologous groups present.

- AdhE, Succinate-semialdehyde dehydrogenase (COG1012; EC 1.2.1.16): GURA_RS00565 (WP_011937057.1, 484 aa), GURA_RS05230 (WP_011937963.1, 541 aa), GURA_RS08035 (WP_011938485.1, 475 aa), GURA_RS09480 (WP_011938764.1, 1002 aa), GURA_RS16875 (WP_011940134.1, 496 aa), GURA_RS18035 (WP_011940351.1, 447 aa)
- PutA, Proline dehydrogenase (COG0506; EC 1.5.5.2): GURA_RS09480 (WP_011938764.1, 1002 aa)
